# Coenzyme metabolism > tetrapyrrol biosynthesis > uroporphyrinogen III formation > porphobilinogen deaminase

Organism: Magnolia biondii
Source: MapMan bin assignment (PLAZA 5.0)

Genes assigned to this bin (1):
- MBI18_g03839_MAGBIO

Identifier: 7.12.2.2
Parent bin: Coenzyme metabolism > tetrapyrrol biosynthesis > uroporphyrinogen III formation
